One subsystem of 8010 (GEMsforTrophicLevels), a genome-scale metabolic model of Esox lucius: 59 reactions and 33 genes.

- CMP-N-acetylneuraminate + l2fn2m2masn => CMP + H+ + keratan sulfate I biosynthesis, precursor 1 in the Golgi apparatus. HMR_7335 (EC 2.4.99.6), encoded by LOC105011888 or ENSELUG00000019625.
- keratan sulfate I biosynthesis, precursor 1 + UDP-N-acetylglucosamine => H+ + keratan sulfate I biosynthesis, precursor 2 + UDP in the Golgi apparatus. HMR_7336, encoded by LOC105011432 or b4gat1 or b3gnt7 or LOC114840869 or ENSELUG00000011422 or ENSELUG00000011433 or ENSELUG00000012534 or b3gnt2b or b3gntl1 or ENSELUG00000021747 or ENSELUG00000033504 or ENSELUG00000033738.
- keratan sulfate I biosynthesis, precursor 2 + UDP-galactose => H+ + keratan sulfate I biosynthesis, precursor 3 + UDP in the Golgi apparatus. HMR_7337, encoded by b4galt6 or b4galt3 or ENSELUG00000011960 or LOC105021088 or LOC105008881 or LOC105022921 or LOC105022912 or ENSELUG00000019587 or ENSELUG00000019634 or LOC105022911 or b4galt1l or ENSELUG00000027513.
- keratan sulfate I biosynthesis, precursor 3 + UDP-N-acetylglucosamine => H+ + keratan sulfate I biosynthesis, precursor 4 + UDP in the Golgi apparatus. HMR_7338, encoded by LOC105011432 or b4gat1 or b3gnt7 or LOC114840869 or ENSELUG00000011422 or ENSELUG00000011433 or ENSELUG00000012534 or b3gnt2b or b3gntl1 or ENSELUG00000021747 or ENSELUG00000033504 or ENSELUG00000033738.
- keratan sulfate I biosynthesis, precursor 4 + PAPS => H+ + keratan sulfate I biosynthesis, precursor 5 + PAP in the Golgi apparatus. HMR_7339 (EC 2.8.2.-), encoded by ENSELUG00000002122.
- keratan sulfate I biosynthesis, precursor 5 + UDP-galactose => H+ + keratan sulfate I biosynthesis, precursor 6 + UDP in the Golgi apparatus. HMR_7340, encoded by b4galt6 or b4galt3 or ENSELUG00000011960 or LOC105021088 or LOC105008881 or LOC105022921 or LOC105022912 or ENSELUG00000019587 or ENSELUG00000019634 or LOC105022911 or b4galt1l or ENSELUG00000027513.
- keratan sulfate I biosynthesis, precursor 6 + UDP-N-acetylglucosamine => H+ + keratan sulfate I biosynthesis, precursor 7 + UDP in the Golgi apparatus. HMR_7341, encoded by LOC105011432 or b4gat1 or b3gnt7 or LOC114840869 or ENSELUG00000011422 or ENSELUG00000011433 or ENSELUG00000012534 or b3gnt2b or b3gntl1 or ENSELUG00000021747 or ENSELUG00000033504 or ENSELUG00000033738.
- keratan sulfate I biosynthesis, precursor 7 + PAPS => H+ + keratan sulfate I biosynthesis, precursor 8 + PAP in the Golgi apparatus. HMR_7342 (EC 2.8.2.-), encoded by ENSELUG00000002122.
- keratan sulfate I biosynthesis, precursor 8 + UDP-galactose => H+ + keratan sulfate I biosynthesis, precursor 9 + UDP in the Golgi apparatus. HMR_7343, encoded by b4galt6 or b4galt3 or ENSELUG00000011960 or LOC105021088 or LOC105008881 or LOC105022921 or LOC105022912 or ENSELUG00000019587 or ENSELUG00000019634 or LOC105022911 or b4galt1l or ENSELUG00000027513.
- keratan sulfate I biosynthesis, precursor 9 + UDP-N-acetylglucosamine => H+ + keratan sulfate I biosynthesis, precursor 10 + UDP in the Golgi apparatus. HMR_7344, encoded by LOC105011432 or b4gat1 or b3gnt7 or LOC114840869 or ENSELUG00000011422 or ENSELUG00000011433 or ENSELUG00000012534 or b3gnt2b or b3gntl1 or ENSELUG00000021747 or ENSELUG00000033504 or ENSELUG00000033738.
- keratan sulfate I biosynthesis, precursor 10 + PAPS => H+ + keratan sulfate I biosynthesis, precursor 11 + PAP in the Golgi apparatus. HMR_7345 (EC 2.8.2.-), encoded by ENSELUG00000002122.
- keratan sulfate I biosynthesis, precursor 11 + UDP-galactose => H+ + keratan sulfate I biosynthesis, precursor 12 + UDP in the Golgi apparatus. HMR_7346, encoded by b4galt6 or b4galt3 or ENSELUG00000011960 or LOC105021088 or LOC105008881 or LOC105022921 or LOC105022912 or ENSELUG00000019587 or ENSELUG00000019634 or LOC105022911 or b4galt1l or ENSELUG00000027513.
- keratan sulfate I biosynthesis, precursor 12 + UDP-N-acetylglucosamine => H+ + keratan sulfate I biosynthesis, precursor 13 + UDP in the Golgi apparatus. HMR_7347, encoded by LOC105011432 or b4gat1 or b3gnt7 or LOC114840869 or ENSELUG00000011422 or ENSELUG00000011433 or ENSELUG00000012534 or b3gnt2b or b3gntl1 or ENSELUG00000021747 or ENSELUG00000033504 or ENSELUG00000033738.
- keratan sulfate I biosynthesis, precursor 13 + PAPS => H+ + keratan sulfate I biosynthesis, precursor 14 + PAP in the Golgi apparatus. HMR_7348 (EC 2.8.2.-), encoded by ENSELUG00000002122.
- keratan sulfate I biosynthesis, precursor 14 + UDP-galactose => H+ + keratan sulfate I biosynthesis, precursor 15 + UDP in the Golgi apparatus. HMR_7349, encoded by b4galt6 or b4galt3 or ENSELUG00000011960 or LOC105021088 or LOC105008881 or LOC105022921 or LOC105022912 or ENSELUG00000019587 or ENSELUG00000019634 or LOC105022911 or b4galt1l or ENSELUG00000027513.
- keratan sulfate I biosynthesis, precursor 15 + UDP-N-acetylglucosamine => H+ + keratan sulfate I biosynthesis, precursor 16 + UDP in the Golgi apparatus. HMR_7350, encoded by LOC105011432 or b4gat1 or b3gnt7 or LOC114840869 or ENSELUG00000011422 or ENSELUG00000011433 or ENSELUG00000012534 or b3gnt2b or b3gntl1 or ENSELUG00000021747 or ENSELUG00000033504 or ENSELUG00000033738.
- keratan sulfate I biosynthesis, precursor 16 + PAPS => H+ + keratan sulfate I biosynthesis, precursor 17 + PAP in the Golgi apparatus. HMR_7351 (EC 2.8.2.-), encoded by ENSELUG00000002122.
- keratan sulfate I biosynthesis, precursor 17 + UDP-galactose => H+ + keratan sulfate I biosynthesis, precursor 18 + UDP in the Golgi apparatus. HMR_7352, encoded by b4galt6 or b4galt3 or ENSELUG00000011960 or LOC105021088 or LOC105008881 or LOC105022921 or LOC105022912 or ENSELUG00000019587 or ENSELUG00000019634 or LOC105022911 or b4galt1l or ENSELUG00000027513.
- keratan sulfate I biosynthesis, precursor 18 + UDP-N-acetylglucosamine => H+ + keratan sulfate I biosynthesis, precursor 19 + UDP in the Golgi apparatus. HMR_7353, encoded by LOC105011432 or b4gat1 or b3gnt7 or LOC114840869 or ENSELUG00000011422 or ENSELUG00000011433 or ENSELUG00000012534 or b3gnt2b or b3gntl1 or ENSELUG00000021747 or ENSELUG00000033504 or ENSELUG00000033738.
- keratan sulfate I biosynthesis, precursor 19 + PAPS => H+ + keratan sulfate I biosynthesis, precursor 20 + PAP in the Golgi apparatus. HMR_7354 (EC 2.8.2.-), encoded by ENSELUG00000002122.
- keratan sulfate I biosynthesis, precursor 20 + UDP-galactose => H+ + keratan sulfate I biosynthesis, precursor 21 + UDP in the Golgi apparatus. HMR_7355, encoded by b4galt6 or b4galt3 or ENSELUG00000011960 or LOC105021088 or LOC105008881 or LOC105022921 or LOC105022912 or ENSELUG00000019587 or ENSELUG00000019634 or LOC105022911 or b4galt1l or ENSELUG00000027513.
- keratan sulfate I biosynthesis, precursor 21 + UDP-N-acetylglucosamine => H+ + keratan sulfate I biosynthesis, precursor 22 + UDP in the Golgi apparatus. HMR_7356, encoded by LOC105011432 or b4gat1 or b3gnt7 or LOC114840869 or ENSELUG00000011422 or ENSELUG00000011433 or ENSELUG00000012534 or b3gnt2b or b3gntl1 or ENSELUG00000021747 or ENSELUG00000033504 or ENSELUG00000033738.
- keratan sulfate I biosynthesis, precursor 22 + PAPS => H+ + keratan sulfate I biosynthesis, precursor 23 + PAP in the Golgi apparatus. HMR_7357 (EC 2.8.2.-), encoded by ENSELUG00000002122.
- keratan sulfate I biosynthesis, precursor 23 + UDP-galactose => H+ + keratan sulfate I biosynthesis, precursor 24 + UDP in the Golgi apparatus. HMR_7358, encoded by b4galt6 or b4galt3 or ENSELUG00000011960 or LOC105021088 or LOC105008881 or LOC105022921 or LOC105022912 or ENSELUG00000019587 or ENSELUG00000019634 or LOC105022911 or b4galt1l or ENSELUG00000027513.
- keratan sulfate I biosynthesis, precursor 24 + UDP-N-acetylglucosamine => H+ + keratan sulfate I biosynthesis, precursor 25 + UDP in the Golgi apparatus. HMR_7359, encoded by LOC105011432 or b4gat1 or b3gnt7 or LOC114840869 or ENSELUG00000011422 or ENSELUG00000011433 or ENSELUG00000012534 or b3gnt2b or b3gntl1 or ENSELUG00000021747 or ENSELUG00000033504 or ENSELUG00000033738.
- keratan sulfate I biosynthesis, precursor 25 + PAPS => H+ + keratan sulfate I biosynthesis, precursor 26 + PAP in the Golgi apparatus. HMR_7360 (EC 2.8.2.-), encoded by ENSELUG00000002122.
- keratan sulfate I biosynthesis, precursor 26 + UDP-galactose => H+ + keratan sulfate I biosynthesis, precursor 27 + UDP in the Golgi apparatus. HMR_7361, encoded by b4galt6 or b4galt3 or ENSELUG00000011960 or LOC105021088 or LOC105008881 or LOC105022921 or LOC105022912 or ENSELUG00000019587 or ENSELUG00000019634 or LOC105022911 or b4galt1l or ENSELUG00000027513.
- keratan sulfate I biosynthesis, precursor 27 + UDP-N-acetylglucosamine => H+ + keratan sulfate I biosynthesis, precursor 28 + UDP in the Golgi apparatus. HMR_7362, encoded by LOC105011432 or b4gat1 or b3gnt7 or LOC114840869 or ENSELUG00000011422 or ENSELUG00000011433 or ENSELUG00000012534 or b3gnt2b or b3gntl1 or ENSELUG00000021747 or ENSELUG00000033504 or ENSELUG00000033738.
- keratan sulfate I biosynthesis, precursor 28 + PAPS => H+ + keratan sulfate I biosynthesis, precursor 29 + PAP in the Golgi apparatus. HMR_7363 (EC 2.8.2.-), encoded by ENSELUG00000002122.
- keratan sulfate I biosynthesis, precursor 29 + UDP-galactose => H+ + keratan sulfate I biosynthesis, precursor 30 + UDP in the Golgi apparatus. HMR_7364, encoded by b4galt6 or b4galt3 or ENSELUG00000011960 or LOC105021088 or LOC105008881 or LOC105022921 or LOC105022912 or ENSELUG00000019587 or ENSELUG00000019634 or LOC105022911 or b4galt1l or ENSELUG00000027513.
- keratan sulfate I biosynthesis, precursor 30 + UDP-N-acetylglucosamine => H+ + keratan sulfate I biosynthesis, precursor 31 + UDP in the Golgi apparatus. HMR_7365, encoded by LOC105011432 or b4gat1 or b3gnt7 or LOC114840869 or ENSELUG00000011422 or ENSELUG00000011433 or ENSELUG00000012534 or b3gnt2b or b3gntl1 or ENSELUG00000021747 or ENSELUG00000033504 or ENSELUG00000033738.
- keratan sulfate I biosynthesis, precursor 31 + PAPS => H+ + keratan sulfate I biosynthesis, precursor 32 + PAP in the Golgi apparatus. HMR_7366 (EC 2.8.2.-), encoded by ENSELUG00000002122.
- keratan sulfate I biosynthesis, precursor 32 + UDP-galactose => H+ + keratan sulfate I biosynthesis, precursor 33 + UDP in the Golgi apparatus. HMR_7367, encoded by b4galt6 or b4galt3 or ENSELUG00000011960 or LOC105021088 or LOC105008881 or LOC105022921 or LOC105022912 or ENSELUG00000019587 or ENSELUG00000019634 or LOC105022911 or b4galt1l or ENSELUG00000027513.
- keratan sulfate I biosynthesis, precursor 33 + UDP-N-acetylglucosamine => H+ + keratan sulfate I biosynthesis, precursor 34 + UDP in the Golgi apparatus. HMR_7368, encoded by LOC105011432 or b4gat1 or b3gnt7 or LOC114840869 or ENSELUG00000011422 or ENSELUG00000011433 or ENSELUG00000012534 or b3gnt2b or b3gntl1 or ENSELUG00000021747 or ENSELUG00000033504 or ENSELUG00000033738.
- keratan sulfate I biosynthesis, precursor 34 + PAPS => H+ + keratan sulfate I biosynthesis, precursor 35 + PAP in the Golgi apparatus. HMR_7369 (EC 2.8.2.-), encoded by ENSELUG00000002122.
- keratan sulfate I biosynthesis, precursor 35 + UDP-galactose => H+ + keratan sulfate I biosynthesis, precursor 36 + UDP in the Golgi apparatus. HMR_7370, encoded by b4galt6 or b4galt3 or ENSELUG00000011960 or LOC105021088 or LOC105008881 or LOC105022921 or LOC105022912 or ENSELUG00000019587 or ENSELUG00000019634 or LOC105022911 or b4galt1l or ENSELUG00000027513.
- keratan sulfate I biosynthesis, precursor 36 + PAPS => H+ + keratan sulfate I + PAP in the Golgi apparatus. HMR_7371 (EC 2.8.2.17, 2.8.2.21), encoded by ENSELUG00000009754 or ENSELUG00000010348 or ENSELUG00000013228 or LOC105013579.
- CMP-N-acetylneuraminate + core 2 => CMP + H+ + keratan sulfate II biosynthesis, precursor 1 in the Golgi apparatus. HMR_7442 (EC 2.4.99.4), encoded by ENSELUG00000011995 or st3gal2.
- keratan sulfate II biosynthesis, precursor 1 + UDP-galactose => H+ + keratan sulfate II biosynthesis, precursor 2 + UDP in the Golgi apparatus. HMR_7443, encoded by b4galt6 or b4galt3 or ENSELUG00000011960 or LOC105021088 or LOC105008881 or LOC105022921 or LOC105022912 or ENSELUG00000019587 or ENSELUG00000019634 or LOC105022911 or b4galt1l or ENSELUG00000027513.
- keratan sulfate II biosynthesis, precursor 2 + UDP-N-acetylglucosamine => H+ + keratan sulfate II biosynthesis, precursor 3 + UDP in the Golgi apparatus. HMR_7444, encoded by LOC105011432 or b4gat1 or b3gnt7 or LOC114840869 or ENSELUG00000011422 or ENSELUG00000011433 or ENSELUG00000012534 or b3gnt2b or b3gntl1 or ENSELUG00000021747 or ENSELUG00000033504 or ENSELUG00000033738.
- keratan sulfate II biosynthesis, precursor 3 + UDP-galactose => H+ + keratan sulfate II biosynthesis, precursor 4 + UDP in the Golgi apparatus. HMR_7445, encoded by b4galt6 or b4galt3 or ENSELUG00000011960 or LOC105021088 or LOC105008881 or LOC105022921 or LOC105022912 or ENSELUG00000019587 or ENSELUG00000019634 or LOC105022911 or b4galt1l or ENSELUG00000027513.
- keratan sulfate II biosynthesis, precursor 4 + UDP-N-acetylglucosamine => H+ + keratan sulfate II biosynthesis, precursor 5 + UDP in the Golgi apparatus. HMR_7446, encoded by LOC105011432 or b4gat1 or b3gnt7 or LOC114840869 or ENSELUG00000011422 or ENSELUG00000011433 or ENSELUG00000012534 or b3gnt2b or b3gntl1 or ENSELUG00000021747 or ENSELUG00000033504 or ENSELUG00000033738.
- keratan sulfate II biosynthesis, precursor 5 + PAPS => H+ + keratan sulfate II biosynthesis, precursor 6 + PAP in the Golgi apparatus. HMR_7447 (EC 2.8.2.-), encoded by ENSELUG00000002122.
- keratan sulfate II biosynthesis, precursor 6 + UDP-galactose => H+ + keratan sulfate II biosynthesis, precursor 7 + UDP in the Golgi apparatus. HMR_7448, encoded by b4galt6 or b4galt3 or ENSELUG00000011960 or LOC105021088 or LOC105008881 or LOC105022921 or LOC105022912 or ENSELUG00000019587 or ENSELUG00000019634 or LOC105022911 or b4galt1l or ENSELUG00000027513.
- keratan sulfate II biosynthesis, precursor 7 + UDP-N-acetylglucosamine => H+ + keratan sulfate II biosynthesis, precursor 8 + UDP in the Golgi apparatus. HMR_7449, encoded by LOC105011432 or b4gat1 or b3gnt7 or LOC114840869 or ENSELUG00000011422 or ENSELUG00000011433 or ENSELUG00000012534 or b3gnt2b or b3gntl1 or ENSELUG00000021747 or ENSELUG00000033504 or ENSELUG00000033738.
- keratan sulfate II biosynthesis, precursor 8 + PAPS => H+ + keratan sulfate II biosynthesis, precursor 9 + PAP in the Golgi apparatus. HMR_7450 (EC 2.8.2.-), encoded by ENSELUG00000002122.
- keratan sulfate II biosynthesis, precursor 9 + UDP-galactose => H+ + keratan sulfate II biosynthesis, precursor 10 + UDP in the Golgi apparatus. HMR_7451, encoded by b4galt6 or b4galt3 or ENSELUG00000011960 or LOC105021088 or LOC105008881 or LOC105022921 or LOC105022912 or ENSELUG00000019587 or ENSELUG00000019634 or LOC105022911 or b4galt1l or ENSELUG00000027513.
- keratan sulfate II biosynthesis, precursor 10 + PAPS => H+ + keratan sulfate II (core 2-linked) + PAP in the Golgi apparatus. HMR_7452 (EC 2.8.2.17, 2.8.2.21), encoded by ENSELUG00000009754 or ENSELUG00000010348 or ENSELUG00000013228 or LOC105013579.
- core 4 + 2 UDP-galactose => 2 H+ + keratan sulfate II (core 4-linked), biosynthesis, precursor 1 + 2 UDP in the Golgi apparatus. HMR_7471, encoded by b4galt6 or b4galt3 or ENSELUG00000011960 or LOC105021088 or LOC105008881 or LOC105022921 or LOC105022912 or ENSELUG00000019587 or ENSELUG00000019634 or LOC105022911 or b4galt1l or ENSELUG00000027513.
- CMP-N-acetylneuraminate + keratan sulfate II (core 4-linked), biosynthesis, precursor 1 => CMP + H+ + keratan sulfate II (core 4-linked), biosynthesis, precursor 2 in the Golgi apparatus. HMR_7472 (EC 2.4.99.4), encoded by ENSELUG00000011995 or st3gal2.
- keratan sulfate II (core 4-linked), biosynthesis, precursor 2 + UDP-N-acetylglucosamine => H+ + keratan sulfate II (core 4-linked), biosynthesis, precursor 3 + UDP in the Golgi apparatus. HMR_7473, encoded by LOC105011432 or b4gat1 or b3gnt7 or LOC114840869 or ENSELUG00000011422 or ENSELUG00000011433 or ENSELUG00000012534 or b3gnt2b or b3gntl1 or ENSELUG00000021747 or ENSELUG00000033504 or ENSELUG00000033738.
- keratan sulfate II (core 4-linked), biosynthesis, precursor 3 + UDP-galactose => H+ + keratan sulfate II (core 4-linked), biosynthesis, precursor 4 + UDP in the Golgi apparatus. HMR_7474, encoded by b4galt6 or b4galt3 or ENSELUG00000011960 or LOC105021088 or LOC105008881 or LOC105022921 or LOC105022912 or ENSELUG00000019587 or ENSELUG00000019634 or LOC105022911 or b4galt1l or ENSELUG00000027513.
- keratan sulfate II (core 4-linked), biosynthesis, precursor 4 + UDP-N-acetylglucosamine => H+ + keratan sulfate II (core 4-linked), biosynthesis, precursor 5 + UDP in the Golgi apparatus. HMR_7475, encoded by LOC105011432 or b4gat1 or b3gnt7 or LOC114840869 or ENSELUG00000011422 or ENSELUG00000011433 or ENSELUG00000012534 or b3gnt2b or b3gntl1 or ENSELUG00000021747 or ENSELUG00000033504 or ENSELUG00000033738.
- keratan sulfate II (core 4-linked), biosynthesis, precursor 5 + PAPS => H+ + keratan sulfate II (core 4-linked), biosynthesis, precursor 6 + PAP in the Golgi apparatus. HMR_7476 (EC 2.8.2.-), encoded by ENSELUG00000002122.
- keratan sulfate II (core 4-linked), biosynthesis, precursor 6 + UDP-galactose => H+ + keratan sulfate II (core 4-linked), biosynthesis, precursor 7 + UDP in the Golgi apparatus. HMR_7477, encoded by b4galt6 or b4galt3 or ENSELUG00000011960 or LOC105021088 or LOC105008881 or LOC105022921 or LOC105022912 or ENSELUG00000019587 or ENSELUG00000019634 or LOC105022911 or b4galt1l or ENSELUG00000027513.
- keratan sulfate II (core 4-linked), biosynthesis, precursor 7 + UDP-N-acetylglucosamine => H+ + keratan sulfate II (core 4-linked), biosynthesis, precursor 8 + UDP in the Golgi apparatus. HMR_7478, encoded by LOC105011432 or b4gat1 or b3gnt7 or LOC114840869 or ENSELUG00000011422 or ENSELUG00000011433 or ENSELUG00000012534 or b3gnt2b or b3gntl1 or ENSELUG00000021747 or ENSELUG00000033504 or ENSELUG00000033738.
- keratan sulfate II (core 4-linked), biosynthesis, precursor 8 + PAPS => H+ + keratan sulfate II (core 4-linked), biosynthesis, precursor 9 + PAP in the Golgi apparatus. HMR_7479 (EC 2.8.2.-), encoded by ENSELUG00000002122.
- keratan sulfate II (core 4-linked), biosynthesis, precursor 9 + UDP-galactose => H+ + keratan sulfate II (core 4-linked), biosynthesis, precursor 10 + UDP in the Golgi apparatus. HMR_7480, encoded by b4galt6 or b4galt3 or ENSELUG00000011960 or LOC105021088 or LOC105008881 or LOC105022921 or LOC105022912 or ENSELUG00000019587 or ENSELUG00000019634 or LOC105022911 or b4galt1l or ENSELUG00000027513.
- keratan sulfate II (core 4-linked), biosynthesis, precursor 10 + PAPS => H+ + keratan sulfate II (core 4-linked) + PAP in the Golgi apparatus. HMR_7481 (EC 2.8.2.17, 2.8.2.21), encoded by ENSELUG00000009754 or ENSELUG00000010348 or ENSELUG00000013228 or LOC105013579.

Subsystem: Keratan sulfate biosynthesis